LRRC4C
Organism: Macaca mulatta

Receptors in cell-cell communication lists:
1. NTNG1: listed by ConnectomeDB2025; inferred from the human pair; PMID 14595443, 23986473, 25411505